Organism: Salinibacillus kushneri. Proteins placed by automatic annotation (unreviewed entries).

Sub-pathway: XMP from IMP
Step 1 of 1: IMP dehydrogenase (EC 1.1.1.205). Genes: guaB (SAMN05421676_10334, A0A1I0C5T4)
  IMP + NAD(+) + H2O = XMP + NADH + H(+) [RHEA:11708]

Pathway: XMP biosynthesis via de novo pathway (purine metabolism) in Salinibacillus kushneri.
